Pathway: Homologous recombination - Nocardiopsis flavescens
KEGG pathway nfe03440
Organism: Nocardiopsis flavescens (Prokaryotes > Bacteria > Actinomycetota > Nocardiopsis)
The steps and any description are KEGG's general ones. This genome's genes are matched to them by orthology.
Only part of this genome's gene assignments is listed here.
Class: Genetic Information Processing > Replication and repair

[Genes]
- dnaB (HUT17_05465): replicative DNA helicase [K02314; EC 5.6.2.3]
- dnaB (HUT17_05540): replicative DNA helicase [K02314; EC 5.6.2.3]
- dnaN (HUT17_00010): DNA polymerase III subunit beta [K02338; EC 2.7.7.7]
- dnaN (HUT17_00605): DNA polymerase III subunit beta [K02338; EC 2.7.7.7]
- recF (HUT17_00020): DNA replication and repair protein RecF [K03629]
